Gibberellin biosynthesis II (early C-3 hydroxylation)

Organism: Aegilops umbellulata
Source: Plant Reactome R-AUM-1119377; GO: gibberellin biosynthetic process (GO:0009686)

Inferred computationally, by protein orthology, from the curated rice pathway; names of forms and residue numbers follow that pathway's proteins.

Parent pathway: Hormone signaling, transport, and metabolism

Steps in order:

(1) GA14+O2+alpha-ketoglutarate->GA37+CO2+succinate
Reaction: GA14 + O2 + 2OG => GA37 + CO2 + SUCCA
Takes place in: cytosol
Where:
  GA14 = gibberellin A14
  2OG = 2-oxoglutarate(2-)
  GA37 = gibberellin A37
  SUCCA = succinate(2-)
Leads to: step 2

(2) GA37+alpha-ketoglutarate+O2->GA36+succinate+CO2+H2O
Reaction: GA37 + 2OG + O2 => GA36 + SUCCA + CO2 + H2O
Takes place in: cytosol
Where:
  GA36 = gibberellin A36
Leads to: step 3

(3) GA36+O2+alpha-ketoglutarate->GA4+succinate+CO2
Reaction: GA36 + O2 + 2OG => GA4 + SUCCA + CO2
Takes place in: cytosol
Where:
  GA4 = gibberellin A4